Organism: Zoysia japonica ssp. nagirizaki
Source: MapMan bin assignment (PLAZA 5.0)

Polygalacturonase activities (6):
Zjn_sc00004.1.g09960.1.am.mk, Zjn_sc00014.1.g07900.1.am.mk, Zjn_sc00014.1.g07920.1.sm.mk, Zjn_sc00023.1.g02960.1.am.mk, Zjn_sc00039.1.g05480.1.sm.mk, Zjn_sc00134.1.g00370.1.sm.mk

Pectate lyase (8):
Zjn_sc00086.1.g01090.1.am.mk, Zjn_sc00067.1.g02970.1.am.mk, Zjn_sc00049.1.g00490.1.am.mk, Zjn_sc00017.1.g07900.1.am.mk, Zjn_sc00069.1.g02780.1.sm.mk, Zjn_sc00006.1.g08070.1.am.mk, Zjn_sc00057.1.g00490.1.am.mk, Zjn_sc00008.1.g06520.1.am.mk

Acetylesterase (1):
Zjn_sc00098.1.g00120.1.am.mkhc

MapMan bin: Cell wall organisation > pectin > modification and degradation
Identifier: 21.3.5
Parent bin: Cell wall organisation > pectin
Child terms with annotated genes: Cell wall organisation > pectin > modification and degradation > polygalacturonase activities (6); Cell wall organisation > pectin > modification and degradation > pectate lyase (8); Cell wall organisation > pectin > modification and degradation > pectin acetylesterase (1)
